N-acetylneuraminate metabolism in Neomonachus schauinslandi

Class: Amino-sugar metabolism. Proteins placed by automatic annotation (unreviewed entries).

Member: N-acylneuraminate cytidylyltransferase (EC 2.7.7.43). Genes: CMAS (A0A2Y9H3E6)
  an N-acylneuraminate + CTP = a CMP-N-acyl-beta-neuraminate + diphosphate [RHEA:11344]
